A KEGG organism pathway
Organism: Flagellimonas marinaquae (Prokaryotes > Bacteria > Bacteroidota > Flagellimonas)
Projected from a reference pathway through KEGG orthologs, so not all of it need apply to this organism.

## Reactions
* Propanoyl-CoA <=> Propenoyl-CoA. Propanoyl-CoA + Oxygen <=> Propenoyl-CoA + Hydrogen peroxide (R12356, EC 1.3.3.6). Catalysed by acyl-CoA oxidase: LDL77_11860.
* beta-Alanine => Pantothenate. ATP + (R)-Pantoate + beta-Alanine <=> AMP + Diphosphate + Pantothenate (R02473, EC 6.3.2.1). Catalysed by pantoate--beta-alanine ligase: panC (LDL77_07370).
* L-Aspartate => beta-Alanine. L-Aspartate <=> beta-Alanine + CO2 (R00489, EC 4.1.1.11). Catalysed by aspartate 1-decarboxylase: LDL77_07375.
* 3-Ureidopropionate <=> beta-Alanine. 3-Ureidopropionate + H2O <=> beta-Alanine + CO2 + Ammonia (R00905, EC 3.5.1.6). Catalysed by beta-ureidopropionase / N-carbamoyl-L-amino-acid hydrolase: LDL77_07890.
* 3-Aminopropanal => beta-Alanine. 3-Aminopropanal + NAD+ + H2O <=> beta-Alanine + NADH + H+ (R00904, EC 1.2.1.3). Catalysed by aldehyde dehydrogenase (NAD+): LDL77_18365.
* 4-Aminobutyraldehyde => 4-Aminobutanoate. 4-Aminobutyraldehyde + NAD+ + H2O <=> 4-Aminobutanoate + NADH + H+ (R02549, EC 1.2.1.3). Catalysed by aldehyde dehydrogenase (NAD+): LDL77_18365.

This pathway is beta-Alanine metabolism - Flagellimonas marinaquae.
KEGG pathway maqi00410
Class: Metabolism > Metabolism of other amino acids
